Organism: Neisseria lactamica. Proteins placed by automatic annotation (unreviewed entries).

Sub-pathway: CMP-3-deoxy-D-manno-octulosonate from 3-deoxy-D-manno-octulosonate and CTP
Step 1 of 1: 3-deoxy-manno-octulosonate cytidylyltransferase (EC 2.7.7.38). Genes: kdsB (NCTC10616_00320, A0A378VK68)
  3-deoxy-alpha-D-manno-oct-2-ulosonate + CTP = CMP-3-deoxy-beta-D-manno-octulosonate + diphosphate [RHEA:23448]

Pathway: CMP-3-deoxy-D-manno-octulosonate biosynthesis (nucleotide-sugar biosynthesis) in Neisseria lactamica.
